Pathway: Sphingolipid metabolism - Pteronotus mesoamericanus (Parnell's mustached bat)
KEGG pathway ppam00600
Organism: Pteronotus mesoamericanus (Parnell's mustached bat) (Eukaryotes > Animals > Mammals > Chiroptera)
Projected from a reference pathway through KEGG orthologs, so not all of it need apply to this organism.
Class: Metabolism > Lipid metabolism

## Sphingosine biosynthesis (module M00099, complete in this genome)
1. Palmitoyl-CoA => 3-Dehydrosphinganine. Palmitoyl-CoA + L-Serine <=> 3-Dehydrosphinganine + CoA + CO2 (R01281, EC 2.3.1.50). Catalysed by serine palmitoyltransferase: SPTLC2 (129065864), SPTLC3 (129070875), SPTLC1 (129082345).
2. 3-Dehydrosphinganine => Sphinganine. Sphinganine + NADP+ <=> 3-Dehydrosphinganine + NADPH + H+ (R02978, EC 1.1.1.102). Catalysed by 3-dehydrosphinganine reductase: KDSR (129078765).
3. Sphinganine => Dihydroceramide. Acyl-CoA + Sphinganine <=> CoA + Dihydroceramide (R06517, EC 2.3.1.291, 2.3.1.297, 2.3.1.298, 2.3.1.299). Catalysed by sphingoid base N-stearoyltransferase: CERS1 (129074982); sphingoid base N-palmitoyltransferase: CERS6 (129061757), CERS5 (129084856); very-long-chain ceramide synthase: CERS2 (129062307), CERS4 (129078574); very-long-chain ceramide synthase / ultra-long-chain ceramide synthase: CERS3 (129061294).
4. Dihydroceramide => N-Acylsphingosine. Dihydroceramide + 2 Ferrocytochrome b5 + Oxygen + 2 H+ <=> N-Acylsphingosine + 2 Ferricytochrome b5 + 2 H2O (R06519, EC 1.14.19.17). Catalysed by sphingolipid 4-desaturase/C4-monooxygenase: DEGS2 (129066160), DEGS1 (129072997).
5. N-Acylsphingosine => Sphingosine. N-Acylsphingosine + H2O <=> Fatty acid + Sphingosine (R01494, EC 3.5.1.23). Catalysed by alkaline ceramidase: ACER1 (129061398), ACER2 (129078348); acid ceramidase: ASAH1 (129064868); neutral ceramidase: ASAH2 (129069809).

## Lactosylceramide biosynthesis (module M00066, complete in this genome)
1. N-Acylsphingosine => Glucosylceramide. UDP-glucose + N-Acylsphingosine <=> UDP + Glucosylceramide (R01497, EC 2.4.1.80). Catalysed by ceramide glucosyltransferase: UGCG (129079349).
2. Glucosylceramide => Lactosylceramide. Glucosylceramide + UDP-alpha-D-galactose <=> Lactosylceramide + UDP (R03354, EC 2.4.1.274). Catalysed by beta-1,4-galactosyltransferase 6: B4GALT6 (129078662); beta-1,4-galactosyltransferase 5: B4GALT5 (129070626).

## Sphingosine degradation (module M00100, complete in this genome)
1. Sphingosine => Sphingosine 1-phosphate. Sphingosine + ATP <=> Sphingosine 1-phosphate + ADP (R01926, EC 2.7.1.91). Catalysed by sphingosine kinase: SPHK2 (129082904), SPHK1 (129086402).
2. Sphingosine 1-phosphate => Ethanolamine phosphate. Sphingosine 1-phosphate <=> Ethanolamine phosphate + Hexadecenal (R06516, EC 4.1.2.27). Catalysed by sphinganine-1-phosphate aldolase: SGPL1 (129069912).

## Sulfoglycolipids biosynthesis, ceramide/1-alkyl-2-acylglycerol => sulfatide/seminolipid (module M00067, complete in this genome)
1. N-Acylsphingosine => Galactosylceramide. UDP-alpha-D-galactose + N-Acylsphingosine <=> UDP + Galactosylceramide (R01500, EC 2.4.1.47). Catalysed by ceramide galactosyltransferase: UGT8 (129061384).
2. Galactosylceramide => Sulfatide. 3'-Phosphoadenylyl sulfate + Galactosylceramide <=> Adenosine 3',5'-bisphosphate + Sulfatide (R04017, EC 2.8.2.11). Catalysed by galactosylceramide sulfotransferase: GAL3ST1 (129087508).
3. New starting compound: 1-Alkyl-2-acylglycerol => Galactosyl-1-alkyl-2-acylglycerol. 1-Alkyl-2-acylglycerol + UDP-alpha-D-galactose <=> Galactosyl-1-alkyl-2-acylglycerol + UDP (R10804, EC 2.4.1.47). Catalysed by ceramide galactosyltransferase: UGT8.
4. Galactosyl-1-alkyl-2-acylglycerol => Seminolipid. 3'-Phosphoadenylyl sulfate + Galactosyl-1-alkyl-2-acylglycerol <=> Adenosine 3',5'-bisphosphate + Seminolipid (R10805, EC 2.8.2.11). Catalysed by galactosylceramide sulfotransferase: GAL3ST1.

## Further reactions
Dihydroceramide => Sphinganine. Dihydroceramide + H2O <=> Fatty acid + Sphinganine (R06518, EC 3.5.1.23). Catalysed by dihydroceramidase: ACER3 (129072768); acid ceramidase: ASAH1; neutral ceramidase: ASAH2.
Sphinganine => Sphinganine 1-phosphate. ATP + Sphinganine <=> ADP + Sphinganine 1-phosphate (R02976, EC 2.7.1.91). Catalysed by sphingosine kinase: SPHK2, SPHK1.
Sphinganine 1-phosphate => Ethanolamine phosphate. Sphinganine 1-phosphate <=> Ethanolamine phosphate + Hexadecanal (R02464, EC 4.1.2.27). Catalysed by sphinganine-1-phosphate aldolase: SGPL1.
Sphinganine 1-phosphate => Sphinganine. Sphinganine 1-phosphate + H2O <=> Sphinganine + Orthophosphate (R06520, EC 3.1.3.4). Catalysed by phospholipid phosphatase: PLPP3 (129070675), PLPP1 (129071971), PLPP2 (129072433); sphingosine-1-phosphate phosphatase 1: SGPP1 (129065971); sphingosine-1-phosphate phosphotase 2: SGPP2 (129080616).
Phytoceramide => Phytosphingosine. Phytoceramide + H2O <=> Fatty acid + Phytosphingosine (R06528, EC 3.5.1.23). Catalysed by acid ceramidase: ASAH1; neutral ceramidase: ASAH2.
N-Acylsphingosine => Ceramide 1-phosphate. ATP + N-Acylsphingosine <=> ADP + Ceramide 1-phosphate (R01495, EC 2.7.1.138). Catalysed by ceramide kinase: CERK (129077899).
Ceramide 1-phosphate => N-Acylsphingosine. Ceramide 1-phosphate + H2O <=> N-Acylsphingosine + Orthophosphate (R06522, EC 3.1.3.4). Catalysed by phospholipid phosphatase: PLPP3, PLPP1, PLPP2; sphingosine-1-phosphate phosphatase 1: SGPP1; sphingosine-1-phosphate phosphotase 2: SGPP2.
Galactosylceramide => N-Acylsphingosine. Galactosylceramide + H2O <=> D-Galactose + N-Acylsphingosine (R03617, EC 3.2.1.46). Catalysed by galactosylceramidase: GALC (129065849).
Sphingomyelin => N-Acylsphingosine. Sphingomyelin + H2O <=> N-Acylsphingosine + Choline phosphate (R02541, EC 3.1.4.12). Catalysed by sphingomyelin phosphodiesterase: SMPD1 (129076400); sphingomyelin phosphodiesterase 2: SMPD2 (129067696); sphingomyelin phosphodiesterase 3: SMPD3 (129075071); sphingomyelin phosphodiesterase 4: SMPD4 (129086209); ectonucleotide pyrophosphatase/phosphodiesterase family member 7: 129083390, ENPP7 (129086517).
N-Acylsphingosine <=> Sphingomyelin. N-Acylsphingosine + Phosphatidylcholine <=> Sphingomyelin + 1,2-Diacyl-sn-glycerol (R08969, EC 2.7.8.27). Catalysed by sphingomyelin synthase / ceramide phosphoethanolamine synthase / phosphatidylethanolamine phospholipase C: SGMS1 (129069985), SGMS2 (129085302).
N-Acylsphingosine => Ceramide phosphoethanolamine. Phosphatidylethanolamine + N-Acylsphingosine <=> Ceramide phosphoethanolamine + 1,2-Diacyl-sn-glycerol (R13541, EC 2.7.8.48). Catalysed by sphingomyelin synthase / ceramide phosphoethanolamine synthase / phosphatidylethanolamine phospholipase C: SGMS1, SGMS2; ceramide phosphoethanolamine synthase / phosphatidylethanolamine phospholipase C: SAMD8 (129069855).
Digalactosylceramide => Galactosylceramide. Digalactosylceramide + H2O <=> Galactosylceramide + D-Galactose (R04019, EC 3.2.1.22). Catalysed by alpha-galactosidase: GLA (129069612).
Sulfatide => Galactosylceramide. Sulfatide + H2O <=> Galactosylceramide + Sulfate (R04856, EC 3.1.6.8). Catalysed by arylsulfatase A: ARSA (129068293).
Digalactosylceramide => Digalactosylceramide sulfate. 3'-Phosphoadenylyl sulfate + Digalactosylceramide <=> Adenosine 3',5'-bisphosphate + Digalactosylceramide sulfate (R05105, EC 2.8.2.11). Catalysed by galactosylceramide sulfotransferase: GAL3ST1.
Sphingosine => N-Acylsphingosine. Acyl-CoA + Sphingosine <=> CoA + N-Acylsphingosine (R01496, EC 2.3.1.291, 2.3.1.297, 2.3.1.298, 2.3.1.299). Catalysed by sphingoid base N-stearoyltransferase: CERS1; sphingoid base N-palmitoyltransferase: CERS6, CERS5; very-long-chain ceramide synthase: CERS2, CERS4; very-long-chain ceramide synthase / ultra-long-chain ceramide synthase: CERS3.
Sphingosine => Psychosine. UDP-alpha-D-galactose + Sphingosine <=> UDP + Psychosine (R01928, EC 2.4.1.47). Catalysed by ceramide galactosyltransferase: UGT8.
Psychosine => Sphingosine. Psychosine + H2O <=> D-Galactose + Sphingosine (R13179, EC 3.2.1.46). Catalysed by galactosylceramidase: GALC.
Glucosylceramide => N-Acylsphingosine. Glucosylceramide + H2O <=> D-Glucose + N-Acylsphingosine (R01498, EC 3.2.1.45). Catalysed by glucosylceramidase: GBA1 (129062438); non-lysosomal glucosylceramidase: GBA2 (129079429).
Lactosylceramide => Glucosylceramide. Lactosylceramide + H2O <=> Glucosylceramide + D-Galactose (R03355, EC 3.2.1.23). Catalysed by beta-galactosidase: GLB1 (129088209).
Lactosylceramide => Lactosylceramide sulfate. 3'-Phosphoadenylyl sulfate + Lactosylceramide <=> Adenosine 3',5'-bisphosphate + Lactosylceramide sulfate (R12960, EC 2.8.2.11). Catalysed by galactosylceramide sulfotransferase: GAL3ST1.
Lactosylceramide sulfate => Lactosylceramide. Lactosylceramide sulfate + H2O <=> Lactosylceramide + Sulfate (R12961, EC 3.1.6.8). Catalysed by arylsulfatase A: ARSA.
Lactosylceramide sulfate => Gangliotriaosylceramide-II3 sulfate. UDP-N-acetyl-D-galactosamine + Lactosylceramide sulfate <=> UDP + Gangliotriaosylceramide-II3 sulfate (R12962, EC 2.4.1.92). Catalysed by (N-Acetylneuraminyl)-galactosylglucosylceramide N-acetylgalactosaminyltransferase: B4GALNT1 (129076029).
Gangliotriaosylceramide-II3 sulfate => Lactosylceramide sulfate. Gangliotriaosylceramide-II3 sulfate + H2O <=> Lactosylceramide sulfate + N-Acetyl-D-galactosamine (R12963, EC 3.2.1.52). Catalysed by hexosaminidase: HEXA (129062363), HEXB (129074620).
Sphingosine 1-phosphate => Sphingosine. Sphingosine 1-phosphate + H2O <=> Sphingosine + Orthophosphate (R06521, EC 3.1.3.4). Catalysed by phospholipid phosphatase: PLPP3, PLPP1, PLPP2; sphingosine-1-phosphate phosphatase 1: SGPP1; sphingosine-1-phosphate phosphotase 2: SGPP2.
GM4 => Galactosylceramide. Galactosylceramide + N-Acetylneuraminate <=> GM4 + H2O (R04018, EC 3.2.1.18). Catalysed by sialidase-1: NEU1 (129067326); sialidase-2/3/4: NEU4 (129068247), NEU2 (129068935), NEU3 (129072753).
Globoside => alpha-D-Galactosyl-(1->4)-beta-D-galactosyl-(1->4)-beta-D-glucosyl-(1<->1)-ceramide. alpha-D-Galactosyl-(1->4)-beta-D-galactosyl-(1->4)-beta-D-glucosyl-(1<->1)-ceramide + N-Acetyl-D-galactosamine <=> Globoside + H2O (R04184, EC 3.2.1.52). Catalysed by hexosaminidase: HEXA, HEXB.
alpha-D-Galactosyl-(1->4)-beta-D-galactosyl-(1->4)-beta-D-glucosyl-(1<->1)-ceramide => Lactosylceramide. alpha-D-Galactosyl-(1->4)-beta-D-galactosyl-(1->4)-beta-D-glucosyl-(1<->1)-ceramide + H2O <=> D-Galactose + Lactosylceramide (R03618, EC 3.2.1.22). Catalysed by alpha-galactosidase: GLA.
D-Galactosyl-N-acetyl-D-galactosaminyl-(N-acetylneuraminyl)-D-galactosyl-D-glucosylceramide => N-Acetyl-D-galactosaminyl-(N-acetylneuraminyl)-D-galactosyl-D-glucosylceramide. D-Galactosyl-N-acetyl-D-galactosaminyl-(N-acetylneuraminyl)-D-galactosyl-D-glucosylceramide + H2O <=> N-Acetyl-D-galactosaminyl-(N-acetylneuraminyl)-D-galactosyl-D-glucosylceramide + D-Galactose (R04633, EC 3.2.1.23). Catalysed by beta-galactosidase: GLB1.
N-Acetyl-D-galactosaminyl-(N-acetylneuraminyl)-D-galactosyl-D-glucosylceramide => GM3. N-Acetyl-D-galactosaminyl-(N-acetylneuraminyl)-D-galactosyl-D-glucosylceramide + H2O <=> GM3 + N-Acetyl-D-galactosamine (R04586, EC 3.2.1.52). Catalysed by hexosaminidase: HEXA, HEXB.
GM3 => Lactosylceramide. Lactosylceramide + N-Acetylneuraminate <=> GM3 + H2O (R03491, EC 3.2.1.18). Catalysed by sialidase-1: NEU1; sialidase-2/3/4: NEU4, NEU2, NEU3.
GA1 => GA2. GA1 + H2O <=> GA2 + D-Galactose (R05112, EC 3.2.1.23). Catalysed by beta-galactosidase: GLB1.
GA2 => Lactosylceramide. GA2 + H2O <=> Lactosylceramide + N-Acetyl-D-galactosamine (R03492, EC 3.2.1.52). Catalysed by hexosaminidase: HEXA, HEXB.
D-Glucosylsphingosine => Sphingosine. D-Glucosylsphingosine + H2O <=> D-Glucose + Sphingosine (R13178, EC 3.2.1.45). Catalysed by glucosylceramidase: GBA1; non-lysosomal glucosylceramidase: GBA2.

## Other genes on the map
PSAP (129069905): prosaposin [K12382]
PSAPL1 (129077669): proactivator polypeptide-like 1 [K12382]
GM2A (129066376): ganglioside GM2 activator isoform X1 [K12383]

## Modules complete in this genome
Lactosylceramide biosynthesis (M00066)
Sphingosine biosynthesis (M00099)
Sphingosine degradation (M00100)
Sulfoglycolipids biosynthesis, ceramide/1-alkyl-2-acylglycerol => sulfatide/seminolipid (M00067)
Ceramide biosynthesis (M00094)
